Organism: Aliivibrio fischeri ES114. Proteins placed by automatic annotation (unreviewed entries).

Member: dTDP-4-dehydrorhamnose 3,5-epimerase (EC 5.1.3.13). Genes: rfbC (VF_0168, Q5E8I3)
  dTDP-4-dehydro-6-deoxy-alpha-D-glucose = dTDP-4-dehydro-beta-L-rhamnose [RHEA:16969]

Pathway: dTDP-L-rhamnose biosynthesis (carbohydrate biosynthesis) in Aliivibrio fischeri ES114.
